Gut microbiome atlas model msp_1357: Toluene degradation
Organism: unclassified Clostridiales (metagenomic species pangenome msp_1357)
3 reactions.
The model file names no subsystems; reactions are grouped by the subsystem or pathway that their identifiers have in BiGG, VMH, KEGG or MetaCyc, so a group may be only a fragment of its pathway.

reaction | equation | compartment | EC | gene rule | PMID
4-hydroxybenzaldehyde:NAD+ oxidoreductase | H2O + NAD + p-Hydroxybenzaldehyde -> NADH + 2 H+ + 4-Hydroxybenzoate | cytosol | 1.2.1.28, 1.2.1.64, 1.2.1.67 | - | -
Benzaldehyde:NAD+ oxidoreductase | H2O + NAD + Benzaldehyde -> NADH + 2 H+ + Benzoate | cytosol | 1.2.1.28 | - | -
3-hydroxybenzaldehyde:NAD+ oxidoreductase | H2O + NAD + 3-Hydroxybenzaldehyde -> NADH + 2 H+ + 3-Hydroxybenzoate | cytosol | 1.2.1.28, 1.2.1.64 | - | -